A KEGG organism pathway
Organism: Winogradskyella sp. PG-2 (Prokaryotes > Bacteria > Bacteroidota > Winogradskyella)
The steps and any description are KEGG's general ones. This genome's genes are matched to them by orthology.

[Interactions and regulation (reference wiring, genes placed by orthology)]
* WPG_3204 [lpxA] activates KDO2-lipid A.

[Genes]
* WPG_0565: putative N-acetylmuramoyl-L-alanine amidase [K01448; EC 3.5.1.28]
* WPG_3008: N-acetylmuramoyl-L-alanine amidase [K01448; EC 3.5.1.28]
* WPG_0088: peptidyl-prolyl cis-trans isomerase [K03767; EC 5.2.1.8]
* WPG_0147: peptidyl-prolyl cis-trans isomerase [K03767; EC 5.2.1.8]
* WPG_2292: outer membrane efflux protein [K12340]
* WPG_0875: RND efflux system, outer membrane lipoprotein CmeC [K12340]
* WPG_2117: agglutination protein [K12340]
* WPG_0998: outer membrane efflux protein precursor [K12340]
* WPG_2169: outer membrane efflux protein precursor [K12340]
* WPG_0717: outer membrane efflux protein [K12340]
* WPG_3204: acyl-[acyl-carrier-protein]--UDP-N-acetylglucosamine O-acyltransferase [K00677; EC 2.3.1.129]

Name of this pathway: Cationic antimicrobial peptide (CAMP) resistance - Winogradskyella sp. PG-2
KEGG pathway win01503
Class: Human Diseases > Drug resistance: antimicrobial
